Gut microbiome atlas model msp_1251: Folate biosynthesis
Organism: unclassified Oscillibacter (metagenomic species pangenome msp_1251)
3 reactions.
The model file names no subsystems; reactions are grouped by the subsystem or pathway that their identifiers have in BiGG, VMH, KEGG or MetaCyc, so a group may be only a fragment of its pathway.

1. Tetrahydrofolate:L-glutamate gamma-ligase (ADP-forming), EC 6.3.2.17
   ATP + L-Glutamate + Tetrahydrofolate → ADP + Phosphate + H+ + THF-L-glutamate  (cytosol)

2. 7,8-dihydropteroate:L-glutamate ligase (ADP-forming), EC 6.3.2.12, 6.3.2.17
   ATP + L-Glutamate + Dihydropteroate → ADP + Phosphate + H+ + Dihydrofolate  (cytosol)

3. 2-Amino-4-hydroxy-6-(erythro-1,2,3-trihydroxypropyl), EC 3.1.3.1
   3 H2O + 7,8-Dihydroneopterin 3'-triphosphate → 3 Phosphate + 3 H+ + Dihydroneopterin  (cytosol)